CTP biosynthesis via salvage pathway in Fulmarus glacialis

Class: Pyrimidine metabolism. Proteins placed by automatic annotation (unreviewed entries).

Sub-pathway: CTP from cytidine
Step 1 of 3: uridine/cytidine kinase (EC 2.7.1.48). Genes: N327_05075 (A0A093I2G9), N327_06871 (A0A093IFL4), N327_12461 (A0A093IW02)
  uridine + ATP = UMP + ADP + H(+) [RHEA:16825]
  cytidine + ATP = CMP + ADP + H(+) [RHEA:24674]
